# Photosynthesis > photophosphorylation > photosystem I > PS-I complex > component PsaE

Organism: Utricularia gibba
Source: MapMan bin assignment (PLAZA 5.0)

Genes assigned to this bin (3):
- unitig_22.g6316
- unitig_699.g19325
- unitig_85.g27272

Identifier: 1.1.4.2.5
Parent bin: Photosynthesis > photophosphorylation > photosystem I > PS-I complex
